One subsystem of EMBL GEMs Erythrobacter vulgaris, a genome-scale metabolic model of Erythrobacter vulgaris: 9 reactions and 9 genes.
The model file names no subsystems; reactions are grouped by the subsystem or pathway that their identifiers have in BiGG, VMH, KEGG or MetaCyc, so a group may be only a fragment of its pathway.

1. D-serine dehydrogenase
   Nicotinamide adenine dinucleotide phosphate + D-Serine <-> 2-Aminomalonate semialdehyde + H+ + Nicotinamide adenine dinucleotide phosphate - reduced  (cytosol)
   Genes: WP_040964338.1

2. L-serine dehydrogenase, EC 1.1.1.276
   Nicotinamide adenine dinucleotide phosphate + L-Serine <-> 2-Aminomalonate semialdehyde + H+ + Nicotinamide adenine dinucleotide phosphate - reduced  (cytosol)
   Genes: WP_040964338.1

3. Glycerate kinase, EC 2.7.1.31
   ATP + (R)-Glycerate -> D-Glycerate 2-phosphate + ADP + H+  (cytosol)

4. Phosphoglycerate dehydrogenase, EC 1.1.1.95
   3-Phospho-D-glycerate + Nicotinamide adenine dinucleotide -> 3-Phosphohydroxypyruvate + H+ + Nicotinamide adenine dinucleotide - reduced  (cytosol)
   Genes: WP_040965075.1

5. Phosphoserine transaminase, EC 2.6.1.52
   3-Phosphohydroxypyruvate + L-Glutamate -> 2-Oxoglutarate + O-Phospho-L-serine  (cytosol)
   Genes: WP_040965076.1

6. Phosphoserine phosphatase (L-serine), EC 3.1.3.3
   H2O + O-Phospho-L-serine -> Phosphate + L-Serine  (cytosol)
   Genes: WP_040963905.1 or WP_040964072.1

7. Glycine hydroxymethyltransferase, reversible, EC 2.1.2.1
   L-Serine + 5,6,7,8-Tetrahydrofolate <-> Glycine + H2O + 5,10-Methylenetetrahydrofolate  (cytosol)
   Genes: WP_052399565.1

8. Glycine C-acetyltransferase, EC 2.3.1.37
   Acetyl-CoA + Glycine <-> L-2-Amino-3-oxobutanoate + Coenzyme A  (cytosol)
   Genes: WP_040966362.1

9. L-serine deaminase, EC 4.3.1.19
   L-Serine -> Ammonium + Pyruvate  (cytosol)
   Genes: WP_040964641.1 or WP_040964950.1

Genes: WP_040964338.1, WP_052399565.1, WP_040966362.1, WP_040965075.1, WP_040965076.1, WP_040963905.1, WP_040964072.1, WP_040964641.1, WP_040964950.1

Subsystem: Glycine and Serine Metabolism